Organism: Thermobifida fusca UPMC 901, genome GCF_015034585.1 (Actinomycetota); 6 of 11 orthologous groups of one pathway present.

- Upp, Uracil phosphoribosyltransferase (COG0035; EC 2.4.2.9): IM867_RS04230 (WP_193587515.1, 217 aa)
- PyrR, Uracil phosphoribosyltransferase (COG2065; EC 2.4.2.9): IM867_RS09640 (WP_011291500.1, 207 aa)
- Udk, Uridine kinase (COG0572; EC 2.7.1.48): IM867_RS13955 (WP_227480892.1, 186 aa)
- NrdB, Ribonucleotide reductase beta subunit (COG0208; EC 1.17.4.1): IM867_RS03340 (WP_011293419.1, 354 aa)
- NrdA, Ribonucleotide reductase alpha subunit (COG0209; EC 1.17.4.1): IM867_RS03335 (WP_016189410.1, 838 aa), IM867_RS15275 (WP_011292572.1, 934 aa)
- URH1, Pyrimidine-specific ribonucleoside hydrolase (COG1957; EC 3.2.2.8): IM867_RS01105 (WP_011293004.1, 309 aa)
Not found in this genome: Cdd (COG0295), SsnA (COG0402), DeoA (COG0213), Tdk (COG1435), Udp (COG2820)

Pathway or system: Pyrimidine salvage.
